A KEGG organism pathway
Organism: Pseudomonas avellanae (Prokaryotes > Bacteria > other Gammaproteobacteria > Pseudomonas)
The steps and any description are KEGG's general ones. This genome's genes are matched to them by orthology.

## Reactions
* 1D-myo-Inositol 3-phosphate => myo-Inositol. 1D-myo-Inositol 3-phosphate + H2O <=> myo-Inositol + Orthophosphate (R01187, EC 3.1.3.25). Catalysed by myo-inositol-1(or 4)-monophosphatase: BKM03_07955, BKM03_03820.
* Inositol 1-phosphate => myo-Inositol. Inositol 1-phosphate + H2O <=> myo-Inositol + Orthophosphate (R01185, EC 3.1.3.25). Catalysed by myo-inositol-1(or 4)-monophosphatase: BKM03_07955, BKM03_03820.
* myo-Inositol <=> 2,4,6/3,5-Pentahydroxycyclohexanone. myo-Inositol + NAD+ <=> 2,4,6/3,5-Pentahydroxycyclohexanone + NADH + H+ (R01183, EC 1.1.1.18). Catalysed by myo-inositol 2-dehydrogenase / D-chiro-inositol 1-dehydrogenase: BKM03_11765.
* 2,4,6/3,5-Pentahydroxycyclohexanone <=> 3D-3,5/4-Trihydroxycyclohexane-1,2-dione. 2,4,6/3,5-Pentahydroxycyclohexanone <=> 3D-3,5/4-Trihydroxycyclohexane-1,2-dione + H2O (R02782, EC 4.2.1.44). Catalysed by inosose dehydratase: iolE (BKM03_11740).
* 3D-3,5/4-Trihydroxycyclohexane-1,2-dione => 5-Deoxy-D-glucuronate. 3D-3,5/4-Trihydroxycyclohexane-1,2-dione + H2O <=> 5-Deoxy-D-glucuronate (R08603, EC 3.7.1.22). Catalysed by 3D-(3,5/4)-trihydroxycyclohexane-1,2-dione acylhydrolase (decyclizing): iolD (BKM03_11760).
* 5-Deoxy-D-glucuronate <=> 2-Deoxy-5-keto-D-gluconic acid (R08503, EC 5.3.1.30). Catalysed by 5-deoxy-glucuronate isomerase: iolB (BKM03_11745).
* 2-Deoxy-5-keto-D-gluconic acid => 2-Deoxy-5-keto-D-gluconic acid 6-phosphate. 2-Deoxy-5-keto-D-gluconic acid + ATP <=> 2-Deoxy-5-keto-D-gluconic acid 6-phosphate + ADP (R05661, EC 2.7.1.92). Catalysed by 5-dehydro-2-deoxygluconokinase: iolC (BKM03_11735).
* 3-Oxopropanoate => Acetyl-CoA. 3-Oxopropanoate + CoA + NAD+ <=> Acetyl-CoA + CO2 + NADH + H+ (R00705, EC 1.2.1.18, 1.2.1.27). Catalysed by malonate-semialdehyde dehydrogenase (acetylating) / methylmalonate-semialdehyde dehydrogenase: mmsA (BKM03_04435), mmsA (BKM03_04575), mmsA (BKM03_11750).
* 3-Oxopropanoate => Acetyl-CoA. 3-Oxopropanoate + CoA + NADP+ <=> Acetyl-CoA + CO2 + NADPH + H+ (R00706, EC 1.2.1.18). Catalysed by malonate-semialdehyde dehydrogenase (acetylating) / methylmalonate-semialdehyde dehydrogenase: mmsA.
* Glycerone phosphate => D-Glyceraldehyde 3-phosphate. D-Glyceraldehyde 3-phosphate <=> Glycerone phosphate (R01015, EC 5.3.1.1). Catalysed by triosephosphate isomerase (TIM): BKM03_24245.
* myo-Inositol 4-phosphate => myo-Inositol. myo-Inositol 4-phosphate + H2O <=> myo-Inositol + Orthophosphate (R01186, EC 3.1.3.25). Catalysed by myo-inositol-1(or 4)-monophosphatase: BKM03_07955, BKM03_03820.
* Phytic acid => D-myo-Inositol 1,2,4,5,6-pentakisphosphate. Phytic acid + H2O <=> D-myo-Inositol 1,2,4,5,6-pentakisphosphate + Orthophosphate (R03371, EC 3.1.3.8). Catalysed by 3-phytase: BKM03_12855.
* 1D-chiro-Inositol <=> 1-Keto-D-chiro-inositol. 1D-chiro-Inositol + NAD+ <=> 1-Keto-D-chiro-inositol + NADH + H+ (R09951, EC 1.1.1.369). Catalysed by myo-inositol 2-dehydrogenase / D-chiro-inositol 1-dehydrogenase: BKM03_11765.
* 1-Keto-D-chiro-inositol <=> 2,4,6/3,5-Pentahydroxycyclohexanone (R09952, EC 5.3.99.11). Catalysed by 2-keto-myo-inositol isomerase: BKM03_11755.

This pathway is Inositol phosphate metabolism - Pseudomonas avellanae.
KEGG pathway pavl00562
Class: Metabolism > Carbohydrate metabolism
